Organism: Pseudorhodoplanes sinuspersici. Proteins placed by automatic annotation (unreviewed entries).

Sub-pathway: CO(2) and NH(3) from urea (urease route)
Step 1 of 1: urease (EC 3.5.1.5). Genes: ureB (CAK95_17315, A0A1W6ZTG0), ureA (CAK95_17305, A0A1W6ZTM8), ureC (CAK95_17320, A0A1W6ZU39)
  urea + 2 H2O + H(+) = hydrogencarbonate + 2 NH4(+) [RHEA:20557]

Pathway: urea degradation (nitrogen metabolism) in Pseudorhodoplanes sinuspersici.
